Ubiquinone biosynthesis in Amphritea japonica ATCC BAA-1530

Class: Cofactor biosynthesis. Proteins placed by automatic annotation (unreviewed entries).

Member: chorismate lyase (EC 4.1.3.40). Genes: ubiC (AMJAP_3330, A0A7R6SUP6)
  chorismate = 4-hydroxybenzoate + pyruvate [RHEA:16505]
Member: 4-hydroxybenzoate polyprenyltransferase (EC 2.5.1.39). Genes: ubiA (AMJAP_3331, A0A7R6SU40)
  all-trans-octaprenyl diphosphate + 4-hydroxybenzoate = 4-hydroxy-3-(all-trans-octaprenyl)benzoate + diphosphate [RHEA:27782]
Member: 2-methoxy-6-polyprenyl-1,4-benzoquinol methylase (EC 2.1.1.201); demethylmenaquinone methyltransferase (EC 2.1.1.163). Genes: ubiE (AMJAP_0288, A0A7R6SRX4)
  a 2-methoxy-6-(all-trans-polyprenyl)benzene-1,4-diol + S-adenosyl-L-methionine = a 5-methoxy-2-methyl-3-(all-trans-polyprenyl)benzene-1,4-diol + S-adenosyl-L-homocysteine + H(+) [RHEA:28286]
  a 2-demethylmenaquinol + S-adenosyl-L-methionine = a menaquinol + S-adenosyl-L-homocysteine + H(+) [RHEA:42640]
Member: 4-hydroxy-3-polyprenylbenzoate decarboxylase (EC 4.1.1.98). Genes: ubiD (AMJAP_3246, A0A7R6PEV9)
  a 4-hydroxy-3-(all-trans-polyprenyl)benzoate + H(+) = a 2-(all-trans-polyprenyl)phenol + CO2 [RHEA:41680]
Member: 3-demethylubiquinol 3-O-methyltransferase (EC 2.1.1.64); 2-polyprenyl-6-hydroxyphenol methylase (EC 2.1.1.222). Genes: ubiG (AMJAP_0776, A0A7R6SRP4)
  a 3-demethylubiquinol + S-adenosyl-L-methionine = a ubiquinol + S-adenosyl-L-homocysteine + H(+) [RHEA:44380]
  a 3-(all-trans-polyprenyl)benzene-1,2-diol + S-adenosyl-L-methionine = a 2-methoxy-6-(all-trans-polyprenyl)phenol + S-adenosyl-L-homocysteine + H(+) [RHEA:31411]
Other members. Genes: ubiV (AMJAP_1351, A0A7R6PD69), ubiH (AMJAP_3231, A0A7R6PEU9), AMJAP_3056 (A0A7R6PG48), ubiU (AMJAP_1352, A0A7R6PGB7), ubiB (AMJAP_3312, A0A7R6PK16), AMJAP_3230 (A0A7R6PP17), ubiJ (AMJAP_0287, A0A7R6SR75), ubiK (AMJAP_0166, A0A7R6SRG5), ubiT (AMJAP_1350, A0A7R6SS81), AMJAP_1684 (A0A7R6SSF7)
